Paraburkholderia_fungorum_MAG_05_testmultiplegenomes (TheMEMOLab/SalmonMicrobialGenomeAtlas_SMGA): Folate biosynthesis
Organism: Paraburkholderia fungorum
13 reactions and 14 genes.
The model file names no subsystems; reactions are grouped by the subsystem or pathway that their identifiers have in BiGG, VMH, KEGG or MetaCyc, so a group may be only a fragment of its pathway.

1. GTP 8 9 hydrolase (R_rxn00302), EC 3.5.4.16
   H2O + GTP -> Formamidopyrimidine nucleoside triphosphate  (cytosol)
   Genes: Paraburkholderia_fungorum_MAG_05__testmultiplegenomes.RAST.CDS.2213 or (Paraburkholderia_fungorum_MAG_05__testmultiplegenomes.RAST.CDS.1250 or Paraburkholderia_fungorum_MAG_05__testmultiplegenomes.RAST.CDS.6433)

2. formamidopyrimidine nucleoside triphosphate amidohydrolase (R_rxn03419), EC 3.5.4.16
   H2O + Formamidopyrimidine nucleoside triphosphate <-> H+ + Formate + 2,5-Diaminopyrimidine nucleoside triphosphate  (cytosol)
   Genes: Paraburkholderia_fungorum_MAG_05__testmultiplegenomes.RAST.CDS.2213 or (Paraburkholderia_fungorum_MAG_05__testmultiplegenomes.RAST.CDS.6433 or Paraburkholderia_fungorum_MAG_05__testmultiplegenomes.RAST.CDS.1250)

3. 2 5 Diaminopyrimidine nucleoside triphosphate mutase (R_rxn03421), EC 3.5.4.16
   2,5-Diaminopyrimidine nucleoside triphosphate <-> 2,5-Diamino-6-(5-triphosphoryl-3,4-trihydroxy-2-oxopentyl)- amino-4-oxopyrimidine  (cytosol)
   Genes: Paraburkholderia_fungorum_MAG_05__testmultiplegenomes.RAST.CDS.2213 or (Paraburkholderia_fungorum_MAG_05__testmultiplegenomes.RAST.CDS.1250 or Paraburkholderia_fungorum_MAG_05__testmultiplegenomes.RAST.CDS.6433) or Paraburkholderia_fungorum_MAG_05__testmultiplegenomes.RAST.CDS.581

4. 2 Amino 4 hydroxy 6 erythro 1 2 3 trihydroxypropyl dihydropteridine triphosphate hydrolase (R_rxn03174), EC 3.5.4.16
   2,5-Diamino-6-(5-triphosphoryl-3,4-trihydroxy-2-oxopentyl)- amino-4-oxopyrimidine -> H2O + 2-Amino-4-hydroxy-6-(erythro-1,2,3-trihydroxypropyl)dihydropteridine triphosphate  (cytosol)
   Genes: Paraburkholderia_fungorum_MAG_05__testmultiplegenomes.RAST.CDS.1011 or Paraburkholderia_fungorum_MAG_05__testmultiplegenomes.RAST.CDS.2213 or (Paraburkholderia_fungorum_MAG_05__testmultiplegenomes.RAST.CDS.1250 or Paraburkholderia_fungorum_MAG_05__testmultiplegenomes.RAST.CDS.6433)

5. 2 Amino 4 hydroxy 6 erythro 1 2 3 trihydroxypropyl dihydropteridine triphosphate phosphohydrolase alkaline optimum (R_rxn03167), EC 3.1.3.1
   3 H2O + 2-Amino-4-hydroxy-6-(erythro-1,2,3-trihydroxypropyl)dihydropteridine triphosphate -> 3 H+ + 3 Phosphate + Dihydroneopterin  (cytosol)
   Genes: Paraburkholderia_fungorum_MAG_05__testmultiplegenomes.RAST.CDS.1233

6. 2 amino 4 hydroxy 6 D erythro 1 2 3 trihydroxypropyl 7 8 dihydropteridine glycolaldehyde lyase (R_rxn02504), EC 4.1.2.25
   Dihydroneopterin <-> 6-hydroxymethyl dihydropterin + Glycolaldehyde  (cytosol)
   Genes: Paraburkholderia_fungorum_MAG_05__testmultiplegenomes.RAST.CDS.7111

7. 2 amino 4 hydroxy 6 hydroxymethyl 7 8 dihydropteridine 4 aminobenzoate 2 amino 4 hydroxydihydropteridine 6 methenyltransferase (R_rxn02200), EC 2.5.1.15
   4-Aminobenzoate + 6-hydroxymethyl dihydropterin <-> H2O + Dihydropteroate  (cytosol)
   Genes: Paraburkholderia_fungorum_MAG_05__testmultiplegenomes.RAST.CDS.4469 or Paraburkholderia_fungorum_MAG_05__testmultiplegenomes.RAST.CDS.6221

8. 7 8 dihydropteroate L glutamate ligase ADP forming (R_rxn01603), EC 6.3.2.12, 6.3.2.17
   ATP + L-Glutamate + Dihydropteroate -> H+ + ADP + Phosphate + 7,8-Dihydrofolate  (cytosol)
   Genes: (Paraburkholderia_fungorum_MAG_05__testmultiplegenomes.RAST.CDS.2749 or Paraburkholderia_fungorum_MAG_05__testmultiplegenomes.RAST.CDS.2272) and (Paraburkholderia_fungorum_MAG_05__testmultiplegenomes.RAST.CDS.2749 or Paraburkholderia_fungorum_MAG_05__testmultiplegenomes.RAST.CDS.2272)

9. ATP 2 amino 4 hydroxy 6 hydroxymethyl 7 8 dihydropteridine 6 pyrophosphotransferase (R_rxn02503), EC 2.7.6.3
   ATP + 6-hydroxymethyl dihydropterin -> H+ + AMP + 6-hydroxymethyl-dihydropterin pyrophosphate  (cytosol)
   Genes: Paraburkholderia_fungorum_MAG_05__testmultiplegenomes.RAST.CDS.6221

10. 2 amino 4 hydroxy 6 hydroxymethyl 7 8 dihydropteridine diphosphate 4 aminobenzoate 2 amino 4 hydroxydihydropteridine 6 methenyltransferase (R_rxn02201), EC 2.5.1.15
   4-Aminobenzoate + 6-hydroxymethyl-dihydropterin pyrophosphate -> H+ + Diphosphate + Dihydropteroate  (cytosol)
   Genes: Paraburkholderia_fungorum_MAG_05__testmultiplegenomes.RAST.CDS.4469 or Paraburkholderia_fungorum_MAG_05__testmultiplegenomes.RAST.CDS.6221

11. R04638 (R_rxn03173), EC 3.6.1.-, 3.6.1.67
   H2O + 2-Amino-4-hydroxy-6-(erythro-1,2,3-trihydroxypropyl)dihydropteridine triphosphate -> 2 H+ + Diphosphate + Dihydroneopterin monophosphate  (cytosol)
   Genes: Paraburkholderia_fungorum_MAG_05__testmultiplegenomes.RAST.CDS.4912

12. chorismate L glutamine aminotransferase (R_rxn01257), EC 2.6.1.85
   L-Glutamine + Chorismate <-> L-Glutamate + 4-amino-4-deoxychorismate  (cytosol)
   Genes: Paraburkholderia_fungorum_MAG_05__testmultiplegenomes.RAST.CDS.1057 or Paraburkholderia_fungorum_MAG_05__testmultiplegenomes.RAST.CDS.6225

13. 4 amino 4 deoxychorismate pyruvate lyase (R_rxn03841), EC 4.1.3.38
   4-amino-4-deoxychorismate -> H+ + Pyruvate + 4-Aminobenzoate  (cytosol)
   Genes: Paraburkholderia_fungorum_MAG_05__testmultiplegenomes.RAST.CDS.6225